MapMan bin: Protein translocation > chloroplast > inner envelope TIC translocation system > TIC-20 complex > component Tic20-I/IV
Species: Quercus lobata
Database: MapMan bin assignment (PLAZA 5.0)
Identifier: 23.1.3.1.1
Parent bin: Protein translocation > chloroplast > inner envelope TIC translocation system > TIC-20 complex

Genes assigned to this bin (2):
- LOC115954689 (protein TIC 20-IV, chloroplastic-like)
- TIC20-I (translocon at the inner envelope membrane of chloroplasts 20)
